# Citrate cycle (TCA cycle) - Spirosoma radiotolerans
KEGG pathway srd00020
Organism: Spirosoma radiotolerans (Prokaryotes > Bacteria > Bacteroidota > Spirosoma)
Genes are placed on KEGG's reference pathway by orthology. The organism may not use every step.
Only part of this genome's gene assignments is listed here.
Class: Metabolism > Carbohydrate metabolism

The citrate cycle (TCA cycle, Krebs cycle) is an important aerobic pathway for the final steps of the oxidation of carbohydrates and fatty acids. The cycle starts with acetyl-CoA, the activated form of acetate, derived from glycolysis and pyruvate oxidation for carbohydrates and from beta oxidation of fatty acids. The two-carbon acetyl group in acetyl-CoA is transferred to the four-carbon compound of oxaloacetate to form the six-carbon compound of citrate. In a series of reactions two carbons in citrate are oxidized to CO2 and the reaction pathway supplies NADH for use in the oxidative phosphorylation and other metabolic processes. The pathway also supplies important precursor metabolites including 2-oxoglutarate. At the end of the cycle the remaining four-carbon part is transformed back to oxaloacetate. According to the genome sequence data, many organisms seem to lack genes for the full cycle, but contain genes for specific segments.

Citrate cycle, second carbon oxidation, 2-oxoglutarate => oxaloacetate (module M00011, complete in this genome)
(1) 2-Oxoglutarate + Enzyme N6-(lipoyl)lysine => [Dihydrolipoyllysine-residue succinyltransferase] S-succinyldihydrolipoyllysine. 2-Oxoglutarate + Thiamin diphosphate <=> 3-Carboxy-1-hydroxypropyl-ThPP + CO2 (R00621, EC 1.2.4.2). Catalysed by 2-oxoglutarate dehydrogenase E1 component: SD10_00170. Then: 3-Carboxy-1-hydroxypropyl-ThPP + Enzyme N6-(lipoyl)lysine <=> [Dihydrolipoyllysine-residue succinyltransferase] S-succinyldihydrolipoyllysine + Thiamin diphosphate (R03316, EC 1.2.4.2). Catalysed by 2-oxoglutarate dehydrogenase E1 component: SD10_00170. Alternatively: 2-Oxoglutarate + Enzyme N6-(lipoyl)lysine <=> [Dihydrolipoyllysine-residue succinyltransferase] S-succinyldihydrolipoyllysine + CO2 (R01700, EC 1.2.4.2). Catalysed by 2-oxoglutarate dehydrogenase E1 component: SD10_00170.
(2) [Dihydrolipoyllysine-residue succinyltransferase] S-succinyldihydrolipoyllysine <=> Succinyl-CoA + Enzyme N6-(dihydrolipoyl)lysine. Succinyl-CoA + Enzyme N6-(dihydrolipoyl)lysine <=> CoA + [Dihydrolipoyllysine-residue succinyltransferase] S-succinyldihydrolipoyllysine (R02570, EC 2.3.1.61). Catalysed by 2-oxoglutarate dehydrogenase E2 component (dihydrolipoamide succinyltransferase): SD10_00165, SD10_16380.
(3) Enzyme N6-(dihydrolipoyl)lysine <=> Enzyme N6-(lipoyl)lysine. Enzyme N6-(dihydrolipoyl)lysine + NAD+ <=> Enzyme N6-(lipoyl)lysine + NADH + H+ (R07618, EC 1.8.1.4). Catalysed by dihydrolipoyl dehydrogenase: SD10_22845, SD10_25420.
(4) Succinyl-CoA <=> Succinate. ATP + Succinate + CoA <=> ADP + Orthophosphate + Succinyl-CoA (R00405, EC 6.2.1.5). Catalysed by succinyl-CoA synthetase alpha subunit: SD10_17345; succinyl-CoA synthetase beta subunit: sucC (SD10_18370).
(5) Succinate <=> Fumarate. Quinone + Succinate <=> Hydroquinone + Fumarate (R02164, EC 1.3.5.1). Catalysed by succinate dehydrogenase flavoprotein subunit: sdhA (SD10_00280); succinate dehydrogenase iron-sulfur subunit: SD10_00285, SD10_07665.
(6) Fumarate <=> (S)-Malate. (S)-Malate <=> Fumarate + H2O (R01082, EC 4.2.1.2). Catalysed by fumarate hydratase, class II: fumC (SD10_14390).
(7) (S)-Malate => Oxaloacetate. (S)-Malate + NAD+ <=> Oxaloacetate + NADH + H+ (R00342, EC 1.1.1.37). Catalysed by malate dehydrogenase: SD10_24280. Alternatively: (S)-Malate + Quinone <=> Oxaloacetate + Hydroquinone (R00361, EC 1.1.5.4). Catalysed by malate dehydrogenase (quinone): SD10_16220.

Citrate cycle, first carbon oxidation, oxaloacetate => 2-oxoglutarate (module M00010, complete in this genome)
(1) Oxaloacetate + Acetyl-CoA <=> Citrate. Citrate + CoA <=> Acetyl-CoA + H2O + Oxaloacetate (R00351, EC 2.3.3.1). Catalysed by citrate synthase: gltA (SD10_00095).
(2) Citrate <=> Isocitrate. Citrate <=> cis-Aconitate + H2O (R01325, EC 4.2.1.3). Catalysed by aconitate hydratase: SD10_12095. Then: Isocitrate <=> cis-Aconitate + H2O (R01900, EC 4.2.1.3). Catalysed by aconitate hydratase: SD10_12095. Alternatively: Citrate <=> Isocitrate (R01324, EC 4.2.1.3). Catalysed by aconitate hydratase: SD10_12095.
(3) Isocitrate => 2-Oxoglutarate. Isocitrate + NADP+ <=> Oxalosuccinate + NADPH + H+ (R01899, EC 1.1.1.42). Catalysed by isocitrate dehydrogenase: SD10_22415. Then: Oxalosuccinate <=> 2-Oxoglutarate + CO2 (R00268, EC 1.1.1.42). Catalysed by isocitrate dehydrogenase: SD10_22415. Alternatively: Isocitrate + NADP+ <=> 2-Oxoglutarate + CO2 + NADPH + H+ (R00267, EC 1.1.1.42). Catalysed by isocitrate dehydrogenase: SD10_22415.

Pyruvate oxidation, pyruvate => acetyl-CoA (module M00307, complete in this genome)
(1) Pyruvate + Thiamin diphosphate => 2-(alpha-Hydroxyethyl)thiamine diphosphate. Pyruvate + Thiamin diphosphate <=> 2-(alpha-Hydroxyethyl)thiamine diphosphate + CO2 (R00014, EC 1.2.4.1). Catalysed by pyruvate dehydrogenase E1 component subunit alpha: SD10_27105; pyruvate dehydrogenase E1 component subunit beta: SD10_27850.
(2) 2-(alpha-Hydroxyethyl)thiamine diphosphate + Enzyme N6-(lipoyl)lysine <=> [Dihydrolipoyllysine-residue acetyltransferase] S-acetyldihydrolipoyllysine + Thiamin diphosphate (R03270, EC 1.2.4.1). Catalysed by pyruvate dehydrogenase E1 component subunit alpha: SD10_27105; pyruvate dehydrogenase E1 component subunit beta: SD10_27850.
(3) [Dihydrolipoyllysine-residue acetyltransferase] S-acetyldihydrolipoyllysine <=> Acetyl-CoA + Enzyme N6-(dihydrolipoyl)lysine. Acetyl-CoA + Enzyme N6-(dihydrolipoyl)lysine <=> CoA + [Dihydrolipoyllysine-residue acetyltransferase] S-acetyldihydrolipoyllysine (R02569, EC 2.3.1.12). Catalysed by pyruvate dehydrogenase E2 component (dihydrolipoyllysine-residue acetyltransferase): SD10_06110.
  Alternative to steps 1-3: Pyruvate => Acetyl-CoA. Pyruvate + CoA + NAD+ <=> Acetyl-CoA + CO2 + NADH + H+ (R00209, EC 1.2.1.104). Catalysed by pyruvate dehydrogenase E1 component subunit alpha: SD10_27105; pyruvate dehydrogenase E1 component subunit beta: SD10_27850; dihydrolipoyl dehydrogenase: SD10_22845, SD10_25420; pyruvate dehydrogenase E2 component (dihydrolipoyllysine-residue acetyltransferase): SD10_06110.
(4) Enzyme N6-(dihydrolipoyl)lysine <=> Enzyme N6-(lipoyl)lysine. Reaction R07618 (SD10_22845, SD10_25420), as in step 3 of module M00011.

Further reactions
  Pyruvate => Oxaloacetate. ATP + Pyruvate + HCO3- <=> ADP + Orthophosphate + Oxaloacetate (R00344, EC 6.4.1.1). Catalysed by pyruvate carboxylase: SD10_24035.

Modules complete in this genome
  Citrate cycle, first carbon oxidation, oxaloacetate => 2-oxoglutarate (M00010)
  Citrate cycle, second carbon oxidation, 2-oxoglutarate => oxaloacetate (M00011)
  Pyruvate oxidation, pyruvate => acetyl-CoA (M00307)
